Organism: Physcomitrium patens
Source: MapMan bin assignment (PLAZA 5.0)

TORC complex (6):
- LOC112277378 (regulatory-associated protein of TOR 1)
- LOC112284079 (serine/threonine-protein kinase TOR)
- LOC112286270 (regulatory-associated protein of TOR 1)
- LOC112288822
- LOC112292641 (regulatory-associated protein of TOR 1)
- LOC112294562 (regulatory-associated protein of TOR 1)

Kinase substrates (6):
LOC112282567 LOC112293768 LOC112278360 LOC112277327 LOC112293573 LOC112289794

Protein kinase (7):
- Pp3c24_12294
- LOC112295640 (dual specificity protein kinase YAK1 homolog)
- LOC112274280 (dual specificity protein kinase YAK1 homolog)
- Pp3c21_19420
- LOC112295509 (dual specificity protein kinase YAK1 homolog)
- LOC112273120 (dual specificity protein kinase YAK1 homolog)
- Pp3c24_12290

MapMan bin: Multi-process regulation > TOR (Target Of Rapamycin) signalling
Identifier: 27.10
Parent bin: Multi-process regulation
Child terms with annotated genes: Multi-process regulation > TOR (Target Of Rapamycin) signalling > TORC complex (6); Multi-process regulation > TOR (Target Of Rapamycin) signalling > TOR kinase substrates (6); Multi-process regulation > TOR (Target Of Rapamycin) signalling > protein kinase (YAK1) (7)
